MapMan bin: Cell wall organisation > cell wall proteins > hydroxyproline-rich glycoprotein activities > arabinogalactan-protein activities > arabinogalactan protein glycosylation
Species: Sorghum bicolor
Database: MapMan bin assignment (PLAZA 5.0)
Identifier: 21.4.1.1.5
Parent bin: Cell wall organisation > cell wall proteins > hydroxyproline-rich glycoprotein activities > arabinogalactan-protein activities
Child terms with annotated genes: Cell wall organisation > cell wall proteins > hydroxyproline-rich glycoprotein activities > arabinogalactan-protein activities > arabinogalactan protein glycosylation > hydroxyproline O-galactosyltransferase (GALT) (9); Cell wall organisation > cell wall proteins > hydroxyproline-rich glycoprotein activities > arabinogalactan-protein activities > arabinogalactan protein glycosylation > hydroxyproline-O-galactosyltransferase (HPGT) (2)

Cell wall organisation > cell wall proteins > hydroxyproline-rich glycoprotein activities > arabinogalactan-protein activities > arabinogalactan protein glycosylation > hydroxyproline O-galactosyltransferase (GALT) (9):
- LOC8084403 (hydroxyproline O-galactosyltransferase GALT2)
- LOC8075086 (hydroxyproline O-galactosyltransferase GALT6)
- LOC8075299 (hydroxyproline O-galactosyltransferase GALT3)
- LOC8070168 (hydroxyproline O-galactosyltransferase GALT2)
- LOC8074083 (hydroxyproline O-galactosyltransferase GALT2)
- LOC8062966 (hydroxyproline O-galactosyltransferase GALT5)
- LOC8061139 (hydroxyproline O-galactosyltransferase GALT6)
- LOC110433130 (hydroxyproline O-galactosyltransferase GALT6-like)
- LOC8081224 (hydroxyproline O-galactosyltransferase GALT6)

Cell wall organisation > cell wall proteins > hydroxyproline-rich glycoprotein activities > arabinogalactan-protein activities > arabinogalactan protein glycosylation > hydroxyproline-O-galactosyltransferase (HPGT) (2):
LOC8073515, LOC8076181
